MapMan bin: Amino acid metabolism > biosynthesis > pyruvate family > alanine
Species: Hordeum vulgare
Database: MapMan bin assignment (PLAZA 5.0)
Identifier: 4.1.3.1
Parent bin: Amino acid metabolism > biosynthesis > pyruvate family
Child terms with annotated genes: Amino acid metabolism > biosynthesis > pyruvate family > alanine > alanine aminotransferase (4)

Amino acid metabolism > biosynthesis > pyruvate family > alanine > alanine aminotransferase (4):
Horvu_MOREX_1H01G121800 Horvu_MOREX_2H01G206400 Horvu_MOREX_5H01G087600 Horvu_MOREX_5H01G361500
